L-lysine degradation via saccharopine pathway in Serpentinimonas raichei

Class: Amino-acid degradation. Proteins placed by automatic annotation (unreviewed entries).

Sub-pathway: glutaryl-CoA from L-lysine
Step 6 of 6: dihydrolipoyllysine-residue succinyltransferase (EC 2.3.1.61). Genes: sucB (SRAA_0981, A0A060NIS3)
  N(6)-[(R)-dihydrolipoyl]-L-lysyl-[protein] + succinyl-CoA = N(6)-[(R)-S(8)-succinyldihydrolipoyl]-L-lysyl-[protein] + CoA [RHEA:15213]
